Organism: Drymodes brunneopygia. Proteins placed by automatic annotation (unreviewed entries).

Member: 4-hydroxybenzoate polyprenyltransferase (EC 2.5.1.39). Genes: Ubiad1 (DRYBRU_R08785, A0A7L3K461)
  all-trans-decaprenyl diphosphate + 4-hydroxybenzoate = 4-hydroxy-3-(all-trans-decaprenyl)benzoate + diphosphate [RHEA:44564]
  menadiol + (2E,6E,10E)-geranylgeranyl diphosphate = menaquinol-4 + diphosphate [RHEA:74083]
Other members. Genes: Coq8a (DRYBRU_R04974, A0A7L3KL37), Coq9 (DRYBRU_R10256, A0A7L3KPQ3)

Pathway: ubiquinone biosynthesis (cofactor biosynthesis) in Drymodes brunneopygia.
